UDP-alpha-D-glucuronate biosynthesis in Mesorhizobium denitrificans

Class: Nucleotide-sugar biosynthesis. Proteins placed by automatic annotation (unreviewed entries).

Sub-pathway: UDP-alpha-D-glucuronate from UDP-alpha-D-glucose
Step 1 of 1: UDP-glucose 6-dehydrogenase (EC 1.1.1.22). Genes: DY251_19920 (A0A371X4K0)
  UDP-alpha-D-glucose + 2 NAD(+) + H2O = UDP-alpha-D-glucuronate + 2 NADH + 3 H(+) [RHEA:23596]
